Fatty acid biosynthesis in Pedobacter chitinilyticus

Class: Lipid metabolism. Proteins placed by automatic annotation (unreviewed entries).

Member: enoyl-[acyl-carrier-protein] reductase (NADH) (EC 1.3.1.9); trans-2-enoyl-CoA reductase (NAD(+)) (EC 1.3.1.44). Genes: fabV (DPV69_14265, A0A3S3PYM8)
  a 2,3-saturated acyl-[ACP] + NAD(+) = a (2E)-enoyl-[ACP] + NADH + H(+) [RHEA:10240]
  a 2,3-saturated acyl-CoA + NAD(+) = a (2E)-enoyl-CoA + NADH + H(+) [RHEA:18177]
Member: beta-ketoacyl-[acyl-carrier-protein] synthase III (EC 2.3.1.180). Genes: fabH (DPV69_15380, A0A443YP10), fabH (DPV69_10175, A0A443YU07)
  malonyl-[ACP] + acetyl-CoA + H(+) = 3-oxobutanoyl-[ACP] + CO2 + CoA [RHEA:12080]
Member: 3-oxoacyl-[acyl-carrier-protein] reductase (EC 1.1.1.100). Genes: fabG (DPV69_14515, A0A443YRT1)
  a (3R)-hydroxyacyl-[ACP] + NADP(+) = a 3-oxoacyl-[ACP] + NADPH + H(+) [RHEA:17397]
Member: beta-ketoacyl-[acyl-carrier-protein] synthase I (EC 2.3.1.41); beta-ketoacyl-[acyl-carrier-protein] synthase II (EC 2.3.1.179). Genes: fabF (DPV69_02730, A0A3S3R8B8), fabF (DPV69_10900, A0A443YUE5)
  a fatty acyl-[ACP] + malonyl-[ACP] + H(+) = a 3-oxoacyl-[ACP] + holo-[ACP] + CO2 [RHEA:22836]
  (9Z)-hexadecenoyl-[ACP] + malonyl-[ACP] + H(+) = 3-oxo-(11Z)-octadecenoyl-[ACP] + holo-[ACP] + CO2 [RHEA:55040]
Other members. Genes: accB (DPV69_15375, A0A443YP39), acpP (DPV69_10895, A0A443YUE1)
